Organism: Lactuca sativa

Inferred computationally, by protein orthology, from the curated rice pathway; names of forms and residue numbers follow that pathway's proteins.

Steps:

(1) malonyl-CoA+(E)-cinnamoyl-CoA->pinocembrin chalcone+coenzyme A+CO2
3 Mal-CoA + (E)-cinnamoyl-CoA -> pinocembrin chalcone + 3 CO2 + 4 CoA-SH
Takes place in: cytosol
Enzyme or catalyst: gene-LSAT_2X76880, acyltransferase activity (EC 2.3)
Where:
  Mal-CoA = malonyl-CoA(5-)
  CoA-SH = coenzyme A(4-)

Members (1): gene-LSAT_2X76880

Pathway: Pinobanksin biosynthesis
Plant Reactome R-LSA-1119513; GO: flavonoid biosynthetic process (GO:0009813)

Parent pathway: Secondary metabolism